Path2Models BMID000000140280: Carbon fixation in photosynthetic organisms
Organism: Mycobacterium intracellulare MOTT-64
19 reactions and 19 genes.
The model assigns no subsystems; reactions are grouped by the KEGG pathway of their KEGG reaction, so a group may be only a fragment of its pathway. Arrows are two-way because the pipeline did not curate directions.

1. D-fructose-1,6-bisphosphate D-glyceraldehyde-3-phosphate-lyase (glycerone-phosphate-forming), EC 4.1.2.13
   D-fructofuranose 1,6-bisphosphate(4-) ⇌ D-glyceraldehyde 3-phosphate + glycerone phosphate  (intracellular)
   Genes: fbaA or OCQ_RS25360

2. D-glyceraldehyde-3-phosphate:NAD+ oxidoreductase (phosphorylating), EC 1.2.1.12, 1.2.1.13, 1.2.1.59
   H(+) + NADH(2-) + 3-phosphonato-D-glyceroyl phosphate(4-) ⇌ D-glyceraldehyde 3-phosphate + NAD(+) + phosphate  (intracellular)
   Genes: gap

3. D-glyceraldehyde-3-phosphate aldose-ketose-isomerase, EC 5.3.1.1
   glycerone phosphate ⇌ D-glyceraldehyde 3-phosphate  (intracellular)
   Genes: tpiA

4. Sedoheptulose-7-phosphate:D-glyceraldehyde-3-phosphate glycolaldehyde transferase, EC 2.2.1.1
   sedoheptulose 7-phosphate(2-) + D-glyceraldehyde 3-phosphate ⇌ D-xylulose 5-phosphate(2-) + D-ribose 5-phosphate  (intracellular)
   Genes: tkt

5. D-ribose-5-phosphate aldose-ketose-isomerase, EC 5.3.1.20, 5.3.1.6
   D-ribulose 5-phosphate(2-) ⇌ D-ribose 5-phosphate  (intracellular)
   Genes: OCQ_RS07585

6. D-Ribulose-5-phosphate 3-epimerase, EC 5.1.3.1
   D-xylulose 5-phosphate(2-) ⇌ D-ribulose 5-phosphate(2-)  (intracellular)
   Genes: rpe

7. D-Fructose 6-phosphate:D-glyceraldehyde-3-phosphate glycolaldehyde transferase, EC 2.2.1.1
   D-xylulose 5-phosphate(2-) + D-erythrose 4-phosphate(2-) ⇌ D-glyceraldehyde 3-phosphate + beta-D-fructofuranose 6-phosphate(2-)  (intracellular)
   Genes: tkt

8. D-glyceraldehyde-3-phosphate:NADP+ oxidoreductase (phosphorylating), EC 1.2.1.13, 1.2.1.59
   H(+) + 3-phosphonato-D-glyceroyl phosphate(4-) + NADPH ⇌ NADP(+) + D-glyceraldehyde 3-phosphate + phosphate  (intracellular)
   Genes: gap

9. (S)-malate:NADP+ oxidoreductase, EC 1.1.1.299, 1.1.1.82
   H(+) + oxaloacetate + NADPH ⇌ NADP(+) + (S)-malate  (intracellular)
   Genes: OCQ_RS06335

10. (S)-malate:NAD+ oxidoreductase, EC 1.1.1.299, 1.1.1.37, 1.1.1.38
   H(+) + NADH(2-) + oxaloacetate ⇌ NAD(+) + (S)-malate  (intracellular)
   Genes: OCQ_RS06335

11. (S)-malate:NAD+ oxidoreductase (decarboxylating), EC 1.1.1.38, 1.1.1.39, 1.1.1.40, 4.1.1.3
   NAD(+) + (S)-malate ⇌ NADH(2-) + CO(2) + pyruvate  (intracellular)
   Genes: OCQ_RS06340 or OCQ_RS09115

12. phosphate:oxaloacetate carboxy-lyase (adding phosphate;phosphoenolpyruvate-forming), EC 4.1.1.31
   H(+) + oxaloacetate + phosphate ⇌ CO(2) + H2O + phosphoenolpyruvate  (intracellular)
   Genes: ppc or OCQ_RS24280

13. ATP:oxaloacetate carboxy-lyase (transphosphorylating;phosphoenolpyruvate-forming), EC 4.1.1.49
   CO(2) + ADP + phosphoenolpyruvate ⇌ ATP + oxaloacetate  (intracellular)
   Genes: ppc or OCQ_RS24280

14. L-Aspartate:2-oxoglutarate aminotransferase, EC 2.6.1.1
   oxaloacetate + L-glutamate ⇌ 2-oxoglutarate + L-aspartate(1-)  (intracellular)
   Genes: OCQ_RS23510

15. L-Alanine:2-oxoglutarate aminotransferase, EC 2.6.1.2
   pyruvate + L-glutamate ⇌ 2-oxoglutarate + L-alanine zwitterion  (intracellular)
   Genes: OCQ_RS23510 or ald

16. ATP:pyruvate,phosphate phosphotransferase, EC 2.7.9.1
   pyruvate + ATP + phosphate ⇌ H(+) + diphosphate(3-) + AMP + phosphoenolpyruvate  (intracellular)
   Genes: OCQ_RS05730 or OCQ_RS08300

17. D-Fructose-1,6-bisphosphate 1-phosphohydrolase, EC 3.1.3.11
   H2O + D-fructofuranose 1,6-bisphosphate(4-) ⇌ beta-D-fructofuranose 6-phosphate(2-) + phosphate  (intracellular)
   Genes: glpX or OCQ_RS18495

18. Sedoheptulose 1,7-bisphosphate D-glyceraldehyde-3-phosphate-lyase, EC 4.1.2.-, 4.1.2.13
   D-erythrose 4-phosphate(2-) + glycerone phosphate ⇌ sedoheptulose 1,7-bisphosphate(4-)  (intracellular)
   Genes: fbaA or OCQ_RS25360

19. ATP:3-phospho-D-glycerate 1-phosphotransferase, EC 2.7.2.3
   3-phosphonato-D-glyceroyl phosphate(4-) + ADP ⇌ 3-phospho-D-glycerate + ATP  (intracellular)
   Genes: OCQ_RS16050

Genes: fbaA, OCQ_RS25360, gap, tpiA, glpX, OCQ_RS18495, OCQ_RS16050, OCQ_RS06335, tkt, OCQ_RS07585, rpe, OCQ_RS23510, ald, ppc, OCQ_RS24280, OCQ_RS05730, OCQ_RS08300, OCQ_RS06340, OCQ_RS09115